Organism: Candidatus Entotheonella factor. Proteins placed by automatic annotation (unreviewed entries).

Sub-pathway: L-threonine from L-aspartate
Step 1 of 5: aspartate kinase (EC 2.7.2.4). Genes: ETSY1_13565 (W4LP35), ETSY1_13560 (W4LQ36), ETSY1_05035 (W4LV91)
  L-aspartate + ATP = 4-phospho-L-aspartate + ADP [RHEA:23776]
Step 3 of 5: homoserine dehydrogenase (EC 1.1.1.3). Genes: ETSY1_13570 (W4LPQ1)
  L-homoserine + NADP(+) = L-aspartate 4-semialdehyde + NADPH + H(+) [RHEA:15761]
Step 4 of 5: homoserine kinase (EC 2.7.1.39). Genes: thrB (ETSY1_35355, W4LAK2)
  L-homoserine + ATP = O-phospho-L-homoserine + ADP + H(+) [RHEA:13985]

Not placed at a step:
Other members. Genes: ETSY1_38590 (W4L898)

Pathway: L-threonine biosynthesis (amino-acid biosynthesis) in Candidatus Entotheonella factor.
